Lactobacillus silagincola strain IWT5 (Tjmoutinho/Lactobacillus): Citrate cycle (TCA cycle)
Organism: Secundilactobacillus silagincola
4 reactions and 3 genes.
The model file names no subsystems; reactions are grouped by the subsystem or pathway that their identifiers have in BiGG, VMH, KEGG or MetaCyc, so a group may be only a fragment of its pathway.

1. (S)-malate hydro-lyase (fumarate-forming), EC 4.2.1.2
   L-Malate <=> H2O + Fumarate  (cytosol)
   Genes: 1714681_._3_._peg_._152

2. Isocitrate:NADP+ oxidoreductase (decarboxylating), EC 1.1.1.42
   NADP + Isocitrate <=> NADPH + H+ + Oxalosuccinate  (cytosol)
   Genes: 1714681_._3_._peg_._2240

3. oxalosuccinate carboxy-lyase (2-oxoglutarate-forming), EC 1.1.1.42, 4.1.1.-
   H+ + Oxalosuccinate => CO2 + 2-Oxoglutarate  (cytosol)
   Genes: 1714681_._3_._peg_._2240

4. acetyl-CoA:oxaloacetate C-acetyltransferase (thioester-hydrolysing), EC 2.3.3.1, 2.3.3.16, 2.3.3.3
   H2O + Acetyl-CoA + Oxaloacetate => CoA + H+ + Citrate  (cytosol)
   Genes: 1714681_._3_._peg_._145